Pathway: Hedgehog signaling pathway - fly - Microcaecilia unicolor
KEGG pathway muo04341
Organism: Microcaecilia unicolor (Eukaryotes > Animals > Amphibians > Gymnophiona)
The steps and any description are KEGG's general ones. This genome's genes are matched to them by orthology.
Class: Environmental Information Processing > Signal transduction

## Interactions and regulation (reference wiring, genes placed by orthology)
Key: -> activation, -| inhibition, => induced expression, =| repressed expression, --- binding, -+- dissociation, ..> indirect effect, -/- lost interaction, ... state change.
PTCH1 -| SMO
SMURF2/SMURF1 -> PTCH1
STK36 -| SUFU
GRK4 group (GRK4, GRK5, GRK6, 115469368 [GRK4_5_6]) -> SMO (phosphorylation)
PRKACB/115466106 [PKA] -> SMO (phosphorylation)
CSNK1A1 group (CSNK1A1, CSNK1G1, CSNK1G3, CSNK1G2, 115474896 [CSNK1E], 115474908 [CSNK1E]) -> SMO (phosphorylation)

## Genes
GSK3B (115470652): LOW QUALITY PROTEIN: glycogen synthase kinase-3 beta [K03083; EC 2.7.11.26]
SKP1 (115475708): S-phase kinase-associated protein 1 [K03094]
CUL1 (115470481): cullin-1 [K03347]
BTRC (115470008): F-box and WD-40 domain protein 1/11 [K03362]
115476819: F-box and WD-40 domain protein 1/11 [K03362]
RBX1 (115460141): E3 ubiquitin-protein ligase RBX1 [K03868; EC 2.3.2.32]
CUL3 (115478459): cullin-3 [K03869]
115466106: cAMP-dependent protein kinase catalytic subunit alpha-like [K04345; EC 2.7.11.11]
PRKACB (115471878): cAMP-dependent protein kinase catalytic subunit beta isoform X1 [K04345; EC 2.7.11.11]
BMP4 (115477941): bone morphogenetic protein 4 [K04662]
SMURF2 (115472575): E3 ubiquitin-protein ligase SMURF2 [K04678; EC 2.3.2.26]
SMURF1 (115475366): E3 ubiquitin-protein ligase SMURF1 isoform X1 [K04678; EC 2.3.2.26]
PTCH1 (115463278): patched 1 [K06225]
SMO (115479096): smoothened homolog [K06226]
STK36 (115473851): serine/threonine-protein kinase 36 [K06228; EC 2.7.11.1]
SUFU (115469997): suppressor of fused homolog isoform X1 [K06229]
GRK4 (115461375): G protein-coupled receptor kinase 4 isoform X1 [K08291; EC 2.7.11.16]
115469368: G protein-coupled receptor kinase 5-like [K08291; EC 2.7.11.16]
GRK5 (115469874): LOW QUALITY PROTEIN: G protein-coupled receptor kinase 5 [K08291; EC 2.7.11.16]
GRK6 (115476689): G protein-coupled receptor kinase 6 isoform X1 [K08291; EC 2.7.11.16]
CSNK1A1 (115476171): casein kinase I isoform X1 [K08957; EC 2.7.11.1]
CSNK1G1 (115458194): casein kinase I isoform X1 [K08958; EC 2.7.11.1]
CSNK1G3 (115463230): casein kinase I isoform X1 [K08958; EC 2.7.11.1]
CSNK1G2 (115479658): casein kinase I [K08958; EC 2.7.11.1]
115474896: casein kinase I [K08960; EC 2.7.11.1]
115474908: casein kinase I [K08960; EC 2.7.11.1]
EN2 (115460058): homeobox protein engrailed [K09319]
EN1 (115474391): homeobox protein engrailed [K09319]
SPOPL (115474644): speckle-type POZ protein [K10523]
SPOP (115481862): speckle-type POZ protein [K10523]
HHAT (115465551): protein-cysteine N-palmitoyltransferase HHAT [K24678; EC 2.3.1.-]
DISP1 (115465486): protein dispatched 1 [K24680]
